Organism: Daucus carota
Source: MapMan bin assignment (PLAZA 5.0)

Genes assigned to this bin (1):
- DCAR_007269

MapMan bin: Solute transport > carrier-mediated transport > APC superfamily > APC family > gamma-aminobutyric acid transporter (GABP)
Identifier: 24.2.3.5.3
Parent bin: Solute transport > carrier-mediated transport > APC superfamily > APC family
